Regulon: 676745240 targets
Species: Sisymbrium irio
Database: PlantRegMap
Method: promoter motif matches that lie in conserved elements or pass the FunTFBS conservation filter

Targets with a functional binding site (FunTFBS) (16):
676707864, 676708216, 676713964, 676721314, 676724626, 676724628, 676726832, 676727098, 676731318, 676734086, 676739412, 676751326, 676758200, 676773106, 676786734, 676795040

Targets with a motif in a conserved element (107):
676708338, 676709550, 676709880, 676712716, 676713078, 676713094, 676713224, 676713530, 676713954, 676715144, 676718012, 676718098, 676718278, 676721116, 676721290, 676721478, 676724240, 676724416, 676724600, 676725256, 676725736, 676726154, 676726814, 676726816, 676728358,
676728556, 676729540, 676729594, 676730902, 676732816, 676733712, 676734046, 676734606, 676734770, 676735502, 676735900, 676736628, 676736630, 676737924, 676738826, 676738908, 676741274, 676742754, 676742776, 676743004, 676743674, 676743842, 676745240, 676745706, 676745724,
676746098, 676746468, 676748278, 676749592, 676749668, 676749940, 676751834, 676752080, 676752306, 676752308, 676752882, 676753148, 676753150, 676753776, 676753782, 676754438, 676754562, 676754564, 676754836, 676754920, 676755866, 676756794, 676757094, 676758878, 676759084,
676760220, 676761458, 676762156, 676763676, 676765426, 676768372, 676773084, 676773138, 676774008, 676774056, 676780866, 676781052, 676781392, 676781684, 676782988, 676783030, 676783110, 676783652, 676784656, 676784932, 676785622, 676785736, 676786536, 676788974, 676789356,
676790142, 676790772, 676790850, 676790990, 676790992, 676791614, 676793012
